# DNA damage response > nonhomologous end-joining (NHEJ) repair > Ku70-Ku80 helicase complex

Organism: Tarenaya hassleriana
Source: MapMan bin assignment (PLAZA 5.0)

DNA damage response > nonhomologous end-joining (NHEJ) repair > Ku70-Ku80 helicase complex > component KU70 (1):
- THA.LOC104812308

DNA damage response > nonhomologous end-joining (NHEJ) repair > Ku70-Ku80 helicase complex > component KU80 (1):
- THA.LOC104817247

Identifier: 14.4.1
Parent bin: DNA damage response > nonhomologous end-joining (NHEJ) repair
Child terms with annotated genes: DNA damage response > nonhomologous end-joining (NHEJ) repair > Ku70-Ku80 helicase complex > component KU70 (1); DNA damage response > nonhomologous end-joining (NHEJ) repair > Ku70-Ku80 helicase complex > component KU80 (1)
